putrescine biosynthesis I

Organism: Dokdonia sp. MED134
Source: GCF_000152925Cyc (gene list; steps from MetaCyc) (computationally predicted pathway/genome database)

Reaction steps:
1. L-arginine + H+ => agmatine + CO2 (EC 4.1.1.19; ARGDECARBOX-RXN; location: periplasm (sensu Gram-negative Bacteria), cytosol)
2. agmatine + H2O => putrescine + urea (EC 3.5.3.11; AGMATIN-RXN)

Genes (2): MED134_RS06105, MED134_RS01475

Identifier: PWY-40
Pathway class: Putrescine Biosynthesis
Part of: superpathway of polyamine biosynthesis I; superpathway of putrescine biosynthesis
Linked pathways: putrescine -> spermidine biosynthesis I
Expected taxonomic range: Vertebrata; Bacteria
